Vesicle trafficking > Golgi-ER retrograde trafficking > vesicle tethering > COG tethering complex > component COG2
Cenchrus purpureus, MapMan bin assignment (PLAZA 5.0)

Identifier: 22.2.3.1.2
Parent bin: Vesicle trafficking > Golgi-ER retrograde trafficking > vesicle tethering > COG tethering complex

Genes assigned to this bin (2):
- GWHGAORA020566
- GWHGAORA050253
